Organism: Tropicibacter naphthalenivorans. Proteins placed by automatic annotation (unreviewed entries).

Sub-pathway: succinyl-CoA from propanoyl-CoA
Step 1 of 3: propionyl-CoA carboxylase (EC 6.4.1.3). Genes: accA1_1 (TRN7648_00981, A0A0P1G4A7)
  propanoyl-CoA + hydrogencarbonate + ATP = (S)-methylmalonyl-CoA + ADP + phosphate + H(+) [RHEA:23720]

Pathway: propanoyl-CoA degradation (metabolic intermediate metabolism) in Tropicibacter naphthalenivorans.
